Tetrahydrofolate interconversion in Elizabethkingia argenteiflava

Class: One-carbon metabolism. Proteins placed by automatic annotation (unreviewed entries).

Member: glycine hydroxymethyltransferase (EC 2.1.2.1). Genes: glyA (GNY06_08140, A0A845PWK9)
  (6R)-5,10-methylene-5,6,7,8-tetrahydrofolate + glycine + H2O = (6S)-5,6,7,8-tetrahydrofolate + L-serine [RHEA:15481]
Member: methylenetetrahydrofolate reductase (NADH) (EC 1.5.1.54); methylenetetrahydrofolate reductase [NAD(P)H] (EC 1.5.1.20). Genes: metF (GNY06_01210, A0A845PUA9)
  (6S)-5-methyl-5,6,7,8-tetrahydrofolate + NAD(+) = (6R)-5,10-methylene-5,6,7,8-tetrahydrofolate + NADH + H(+) [RHEA:19821]
Member: methenyltetrahydrofolate cyclohydrolase (EC 3.5.4.9); methylenetetrahydrofolate dehydrogenase (NADP(+)) (EC 1.5.1.5). Genes: folD (GNY06_12780, A0A845PVG3)
  (6R)-5,10-methenyltetrahydrofolate + H2O = (6R)-10-formyltetrahydrofolate + H(+) [RHEA:23700]
  (6R)-5,10-methylene-5,6,7,8-tetrahydrofolate + NADP(+) = (6R)-5,10-methenyltetrahydrofolate + NADPH [RHEA:22812]
